9597 (GEMsforTrophicLevels): Beta oxidation of unsaturated fatty acids (n-9) (mitochondrial)
Organism: Pan paniscus
21 reactions and 14 genes.

1. Medium-Chain Acyl Coenzyme A Dehydrogenase, EC 1.3.8.7, 1.3.8.8, 1.3.8.9, 1.3.99.-
   (13Z)-docosenoyl-CoA + FAD => FADH2 + trans,cis-2,13-docosadienoyl-CoA  (mitochondria)
   Genes: ACADL or ACADM or ACADVL or ACAD9

2. Enoyl Coenzyme A Hydratase, EC 4.2.1.17
   H2O + trans,cis-2,13-docosadienoyl-CoA => 3(S)-hydroxy-13-cis-docosenoyl-CoA  (mitochondria)
   Genes: ECHS1 and EHHADH and HADHA

3. 3-Hydroxyacyl Coenzyme A Dehydrogenase, EC 1.1.1.35, 1.1.1.211
   3(S)-hydroxy-13-cis-docosenoyl-CoA + NAD+ => 3-oxo-13cis-docosenoyl-CoA + H+ + NADH  (mitochondria)
   Genes: HSD17B10 and HADH and HADHA

4. Acetyl Coenzyme A C-Acyltransferase, EC 2.3.1.16, 1.1.1.211
   3-oxo-13cis-docosenoyl-CoA + CoA => (11Z)-eicosenoyl-CoA + acetyl-CoA  (mitochondria)
   Genes: ACAA2 and HADHB and HADHA

5. Medium-Chain Acyl Coenzyme A Dehydrogenase, EC 1.3.8.7, 1.3.8.8, 1.3.8.9, 1.3.99.-
   (11Z)-eicosenoyl-CoA + FAD => FADH2 + trans,cis-2,11-eicosadienoyl-CoA  (mitochondria)
   Genes: ACADL or ACADM or ACADVL or ACAD9

6. Enoyl Coenzyme A Hydratase, EC 4.2.1.17
   H2O + trans,cis-2,11-eicosadienoyl-CoA => 3(S)-hydroxy-11-cis-eicosenoyl-CoA  (mitochondria)
   Genes: ECHS1 and EHHADH and HADHA

7. 3-Hydroxyacyl Coenzyme A Dehydrogenase, EC 1.1.1.35, 1.1.1.211
   3(S)-hydroxy-11-cis-eicosenoyl-CoA + NAD+ => 3-oxo-11-cis-eicosenoyl-CoA + H+ + NADH  (mitochondria)
   Genes: HSD17B10 and HADH and HADHA

8. Acetyl Coenzyme A C-Acyltransferase, EC 2.3.1.16, 1.1.1.211
   3-oxo-11-cis-eicosenoyl-CoA + CoA => acetyl-CoA + oleoyl-CoA  (mitochondria)
   Genes: ACAA2 and HADHB and HADHA

9. HMR_3226, EC 1.3.8.7, 1.3.8.8, 1.3.8.9, 1.3.99.-
   FAD + oleoyl-CoA => FADH2 + trans,cis-octadeca-2,9-dienoyl-CoA  (mitochondria)
   Genes: ACADL or ACADM or ACADVL or ACAD9

10. HMR_3227, EC 4.2.1.17
   H2O + trans,cis-octadeca-2,9-dienoyl-CoA => (S)-3-hydroxyoleyleoyl-CoA  (mitochondria)
   Genes: ECHS1 and EHHADH and HADHA

11. HMR_3228, EC 1.1.1.35, 1.1.1.211
   (S)-3-hydroxyoleyleoyl-CoA + NAD+ => 3-oxooleoyl-CoA + H+ + NADH  (mitochondria)
   Genes: HSD17B10 and HADH and HADHA

12. Acetyl Coenzyme A C-Acyltransferase, EC 2.3.1.16, 1.1.1.211
   3-oxooleoyl-CoA + CoA => 7-hexadecenoyl-CoA + acetyl-CoA  (mitochondria)
   Genes: ACAA2 and HADHB and HADHA

13. Medium-Chain Acyl Coenzyme A Dehydrogenase, EC 1.3.8.7, 1.3.8.8, 1.3.8.9, 1.3.99.-
   7-hexadecenoyl-CoA + FAD => FADH2 + trans,cis-hexadeca-2,7-dienoyl-CoA  (mitochondria)
   Genes: ACADL or ACADM or ACADVL or ACAD9
   Evidence: PMID 1047780, 8973539, 11135616

14. Enoyl Coenzyme A Hydratase, EC 4.2.1.17
   H2O + trans,cis-hexadeca-2,7-dienoyl-CoA => (S)-3-hydroxy-7-hexadecenoyl-CoA  (mitochondria)
   Genes: ECHS1 and EHHADH and HADHA
   Evidence: PMID 9920399, 10407780, 9568246, 7923814

15. 3-Hydroxyacyl Coenzyme A Dehydrogenase, EC 1.1.1.35, 1.1.1.211
   (S)-3-hydroxy-7-hexadecenoyl-CoA + NAD+ => 3-oxo-7-hexadecenoyl-CoA + H+ + NADH  (mitochondria)
   Genes: HSD17B10 and HADH and HADHA
   Evidence: PMID 7923814, 8319713, 11427448, 9920399

16. Acetyl Coenzyme A C-Acyltransferase, EC 2.3.1.16, 1.1.1.211
   3-oxo-7-hexadecenoyl-CoA + CoA => 5-tetradecenoyl-CoA + acetyl-CoA  (mitochondria)
   Genes: ACAA2 and HADHB and HADHA
   Evidence: PMID 7923814, 9920399, 9568246

17. Medium-Chain Acyl Coenzyme A Dehydrogenase, EC 1.3.8.7, 1.3.8.8, 1.3.8.9, 1.3.99.-
   5-tetradecenoyl-CoA + FAD => FADH2 + trans,cis-myristo-2,5-dienoyl-CoA  (mitochondria)
   Genes: ACADL or ACADM or ACADVL or ACAD9
   Evidence: PMID 1047780, 8973539, 11135616

18. Enoyl Coenzyme A Hydratase, EC 4.2.1.17
   H2O + trans,cis-myristo-2,5-dienoyl-CoA => cis-(3S)-hydroxytetradec-5-enoyl-CoA  (mitochondria)
   Genes: ECHS1 and EHHADH and HADHA
   Evidence: PMID 9568246, 7923814, 9920399, 10407780

19. 3-Hydroxyacyl Coenzyme A Dehydrogenase, EC 1.1.1.35, 1.1.1.211
   cis-(3S)-hydroxytetradec-5-enoyl-CoA + NAD+ => 3-oxomyrist-5-enoyl-CoA + H+ + NADH  (mitochondria)
   Genes: HSD17B10 and HADH and HADHA
   Evidence: PMID 8319713, 11427448, 9920399, 7923814

20. Acetyl Coenzyme A C-Acyltransferase, EC 2.3.1.16, 1.1.1.211
   3-oxomyrist-5-enoyl-CoA + CoA => (3Z)-dodecenoyl-CoA + acetyl-CoA  (mitochondria)
   Genes: ACAA2 and HADHB and HADHA
   Evidence: PMID 9920399, 9568246, 7923814

21. HMR_3239, EC 5.3.3.8, 5.3.3.-
   (2E)-dodecenoyl-CoA <=> (3Z)-dodecenoyl-CoA  (mitochondria)
   Genes: LOC100980944 or ECI1 or ECI2
   Evidence: PMID 8486162